# Biotin metabolism - Nocardiopsis gilva
KEGG pathway ngv00780
Organism: Nocardiopsis gilva (Prokaryotes > Bacteria > Actinomycetota > Nocardiopsis)
Genes are placed on KEGG's reference pathway by orthology. The organism may not use every step.
Class: Metabolism > Metabolism of cofactors and vitamins

Biotin (vitamin H or vitamin B7) is the essential cofactor of biotin-dependent carboxylases, such as pyruvate carboxylase and acetyl-CoA carboxylase. Mammals cannot synthesize biotin, while in bacteria, fungi, and plants it is synthesized from pimelate thioester through different pathways. In E. coli and many organisms, pimelate thioester is derived from malonyl-ACP. The pathway starts with the methylation to malonyl-ACP methyl ester, followed by the fatty acid chain elongation cycle to form pimeloyl-ACP methyl ester, which is then demethylated to form pimeloyl-ACP. Pimeloyl-ACP is converted to biotin through the final four steps in the biotin bicyclic ring assembly, which are conserved among biotin-producing organisms. In B. subtilis, biotin is derived from pimeloyl-ACP formed by oxidative cleavage of long-chain acyl-ACPs. Some bacteria synthesize biotin from pimeloyl-CoA derived from pimelate. Biotin is covalently attached to biotin-dependent carboxylase by biotin protein ligase, also known as holocarboxylase synthase in mammals, to form an active holocarboxylase. After degradation of the biotinylated carboxylase into biocytin, it is further degraded by biotinidase to release free biotin, which is recycled in holocarboxylase synthesis. Biotin is catabolized by beta-oxidation of the valeric acid side chain or oxidation of sulfur in the heterocyclic ring.

## Biotin biosynthesis, pimeloyl-ACP/CoA => biotin (module M00123, partly present)
1) Pimeloyl-[acyl-carrier protein] => 8-Amino-7-oxononanoate. Reaction R10124. No gene is listed for this step.
2) New starting compound: Pimeloyl-CoA => 8-Amino-7-oxononanoate. Reaction R03210. No gene is listed for this step.
3) 8-Amino-7-oxononanoate => 7,8-Diaminononanoate. S-Adenosyl-L-methionine + 8-Amino-7-oxononanoate <=> S-Adenosyl-4-methylthio-2-oxobutanoate + 7,8-Diaminononanoate (R03231, EC 2.6.1.62). Catalysed by adenosylmethionine---8-amino-7-oxononanoate aminotransferase: CDO52_21235.
4) 7,8-Diaminononanoate => Dethiobiotin. ATP + 7,8-Diaminononanoate + CO2 <=> ADP + Orthophosphate + Dethiobiotin (R03182, EC 6.3.3.3). Catalysed by dethiobiotin synthetase: CDO52_21230.
5) Dethiobiotin => Biotin. Dethiobiotin + Sulfur donor + 2 S-Adenosyl-L-methionine + 2 e- + 2 H+ <=> Biotin + 2 L-Methionine + 2 5'-Deoxyadenosine (R01078, EC 2.8.1.6). Catalysed by biotin synthase: CDO52_15385.

## Further reactions
* Malonyl-[acp] methyl ester => 3-Ketoglutaryl-[acp] methyl ester. Malonyl-[acp] methyl ester + Malonyl-[acyl-carrier protein] <=> 3-Ketoglutaryl-[acp] methyl ester + CO2 + Acyl-carrier protein (R10115, EC 2.3.1.179). Catalysed by 3-oxoacyl-[acyl-carrier-protein] synthase II: fabF (CDO52_18600).
* 3-Ketoglutaryl-[acp] methyl ester => 3-Hydroxyglutaryl-[acp] methyl ester. 3-Ketoglutaryl-[acp] methyl ester + NADPH + H+ <=> 3-Hydroxyglutaryl-[acp] methyl ester + NADP+ (R10116, EC 1.1.1.100). Catalysed by 3-oxoacyl-[acyl-carrier protein] reductase: fabG (CDO52_17465), CDO52_10795, CDO52_15190.
* Glutaryl-[acp] methyl ester => 3-Ketopimeloyl-[acp] methyl ester. Glutaryl-[acp] methyl ester + Malonyl-[acyl-carrier protein] <=> 3-Ketopimeloyl-[acp] methyl ester + CO2 + Acyl-carrier protein (R10119, EC 2.3.1.179). Catalysed by 3-oxoacyl-[acyl-carrier-protein] synthase II: fabF.
* 3-Ketopimeloyl-[acp] methyl ester => 3-Hydroxypimeloyl-[acp] methyl ester. 3-Ketopimeloyl-[acp] methyl ester + NADPH + H+ <=> 3-Hydroxypimeloyl-[acp] methyl ester + NADP+ (R10120, EC 1.1.1.100). Catalysed by 3-oxoacyl-[acyl-carrier protein] reductase: fabG, CDO52_10795, CDO52_15190.
* 8-Amino-7-(carboxyamino)nonanoate => Dethiobiotin. 8-Amino-7-(carboxyamino)nonanoate + ATP <=> Dethiobiotin + ADP + Orthophosphate (R12934, EC 6.3.3.3). Catalysed by dethiobiotin synthetase: CDO52_21230.
* Biotin => Biotinyl-5'-AMP. ATP + Biotin <=> Diphosphate + Biotinyl-5'-AMP (R01074, EC 6.3.4.15). Catalysed by BirA family transcriptional regulator, biotin operon repressor / biotin---[acetyl-CoA-carboxylase] ligase: CDO52_24500.
* Biotinyl-5'-AMP => Holo-[carboxylase]. Biotinyl-5'-AMP + Apo-[carboxylase] <=> AMP + Holo-[carboxylase] (R05145, EC 6.3.4.15). Catalysed by BirA family transcriptional regulator, biotin operon repressor / biotin---[acetyl-CoA-carboxylase] ligase: CDO52_24500.
* Biotin sulfoxide => Biotin. Biotin sulfoxide + NADPH + H+ <=> Biotin + NADP+ + H2O (R10127, EC 1.-.-.-). Catalysed by biotin/methionine sulfoxide reductase: CDO52_05900.
